MapMan bin: Cellular respiration > glycolysis > cytosolic glycolysis > phosphofructokinase activities > pyrophosphate-dependent phosphofructokinase
Species: Oropetium thomaeum
Database: MapMan bin assignment (PLAZA 5.0)
Identifier: 2.1.1.1.2
Parent bin: Cellular respiration > glycolysis > cytosolic glycolysis > phosphofructokinase activities

Genes assigned to this bin (5):
Ot_Chr1_g04145, Ot_Chr1_g19249, Ot_Chr2_g06810, Ot_Chr2_g15967, Ot_Chr9_g25984
